Organism: Rattus norvegicus (translated from human by orthology)

Regulation collected from pathway and interaction resources:
Foxp3 regulates transcription of [this gene product] [HTRIdb; PMID 20554955]

Target: Spata6
Identifier: G3V704